Organism: Sporisorium graminicola. Proteins placed by automatic annotation (unreviewed entries).

Member: molybdopterin molybdotransferase (EC 2.10.1.1); molybdopterin adenylyltransferase (EC 2.7.7.75). Genes: EX895_003682 (A0A4U7KR49)
  adenylyl-molybdopterin + molybdate = Mo-molybdopterin + AMP + H(+) [RHEA:35047]
  molybdopterin + ATP + H(+) = adenylyl-molybdopterin + diphosphate [RHEA:31331]
Member: cyclic pyranopterin monophosphate synthase (EC 4.6.1.17). Genes: EX895_000092 (A0A4U7KYY8)
  (8S)-3',8-cyclo-7,8-dihydroguanosine 5'-triphosphate = cyclic pyranopterin phosphate + diphosphate [RHEA:49580]
Other members. Genes: EX895_003098 (A0A4U7KYQ1)

Pathway: molybdopterin biosynthesis (cofactor biosynthesis) in Sporisorium graminicola.
